Organism: Lolium perenne
Source: MapMan bin assignment (PLAZA 5.0)

Genes assigned to this bin (1):
- V3.Lp_chr2_0G23142

MapMan bin: Nutrient uptake > nitrogen assimilation > ammonium assimilation > glutamine synthetase activities > plastidial glutamine synthetase (GLN2)
Identifier: 25.1.4.1.2
Parent bin: Nutrient uptake > nitrogen assimilation > ammonium assimilation > glutamine synthetase activities
